Protoheme biosynthesis in Marinobacter guineae

Class: Porphyrin-containing compound metabolism. Proteins placed by automatic annotation (unreviewed entries).

Sub-pathway: protoheme from protoporphyrin-IX
Step 1 of 1: protoporphyrin ferrochelatase (EC 4.98.1.1); coproporphyrin ferrochelatase (EC 4.99.1.9). Genes: hemH (CLH62_01110, A0A2G1VHN3)
  heme b + 2 H(+) = protoporphyrin IX + Fe(2+) [RHEA:22584]
  Fe-coproporphyrin III + 2 H(+) = coproporphyrin III + Fe(2+) [RHEA:49572]

Not placed at a step:
Other members. Genes: CLH62_08625 (A0A2G1VFX1)
